# Alanine, aspartate and glutamate metabolism - Staphylococcus hominis
KEGG pathway shom00250
Organism: Staphylococcus hominis (Prokaryotes > Bacteria > Bacilli > Staphylococcus)
The steps and any description are KEGG's general ones. This genome's genes are matched to them by orthology.
Class: Metabolism > Amino acid metabolism

Reactions:
  4-Aminobutanoate <=> Succinate semialdehyde. 4-Aminobutanoate + 2-Oxoglutarate <=> Succinate semialdehyde + L-Glutamate (R01648, EC 2.6.1.19). Catalysed by 4-aminobutyrate aminotransferase: EGX58_05950.
  L-Glutamate <=> Ammonia + 2-Oxoglutarate. L-Glutamate + NAD+ + H2O <=> 2-Oxoglutarate + Ammonia + NADH + H+ (R00243, EC 1.4.1.2). Catalysed by glutamate dehydrogenase: EGX58_02030.
  L-Glutamate <=> Ammonia + 2-Oxoglutarate. L-Glutamate + NADP+ + H2O <=> 2-Oxoglutarate + Ammonia + NADPH + H+ (R00248, EC 1.4.1.13). Catalysed by glutamate synthase (NADPH) large chain: EGX58_04030; glutamate synthase (NADPH) small chain: EGX58_04025.
  L-Glutamine + 2-Oxoglutarate => L-Glutamate. 2 L-Glutamate + NADP+ <=> L-Glutamine + 2-Oxoglutarate + NADPH + H+ (R00114, EC 1.4.1.13). Catalysed by glutamate synthase (NADPH) large chain: EGX58_04030; glutamate synthase (NADPH) small chain: EGX58_04025.
  L-Glutamate => L-Glutamine. ATP + L-Glutamate + Ammonia <=> ADP + Orthophosphate + L-Glutamine (R00253, EC 6.3.1.2). Catalysed by glutamine synthetase: glnA (EGX58_00235).
  L-Glutamine => Ammonia + L-Glutamate. L-Glutamine + H2O <=> L-Glutamate + Ammonia (R00256, EC 3.5.1.2, 6.3.5.5). Catalysed by carbamoyl-phosphate synthase large subunit: EGX58_00765; carbamoyl-phosphate synthase small subunit: EGX58_00770; phosphoribosylformylglycinamidine synthase subunit PurQ / glutaminase: purQ (EGX58_01350).
  L-Glutamine => Carbamoyl phosphate. 2 ATP + L-Glutamine + HCO3- + H2O <=> 2 ADP + Orthophosphate + L-Glutamate + Carbamoyl phosphate (R00575, EC 6.3.5.5). Catalysed by carbamoyl-phosphate synthase large subunit: EGX58_00765; carbamoyl-phosphate synthase small subunit: EGX58_00770.
  2-Oxoglutaramate => 2-Oxoglutarate. 2-Oxoglutaramate + H2O <=> 2-Oxoglutarate + Ammonia (R00269, EC 3.5.1.3). Catalysed by omega-amidase: EGX58_08430.
  L-Glutamine => D-Glucosamine 6-phosphate. L-Glutamine + D-Fructose 6-phosphate <=> L-Glutamate + D-Glucosamine 6-phosphate (R00768, EC 2.6.1.16). Catalysed by glutamine---fructose-6-phosphate transaminase (isomerizing): glmS (EGX58_07870).
  L-Glutamine => 5-Phosphoribosylamine. 5-Phosphoribosylamine + Diphosphate + L-Glutamate <=> L-Glutamine + 5-Phospho-alpha-D-ribose 1-diphosphate + H2O (R01072, EC 2.4.2.14). Catalysed by amidophosphoribosyltransferase: EGX58_01340.
  (S)-1-Pyrroline-5-carboxylate <=> L-Glutamate. (S)-1-Pyrroline-5-carboxylate + NAD+ + 2 H2O <=> L-Glutamate + NADH + H+ (R00707, EC 1.2.1.88). Catalysed by 1-pyrroline-5-carboxylate dehydrogenase: pruA (EGX58_06115).
  (S)-1-Pyrroline-5-carboxylate <=> L-Glutamate. (S)-1-Pyrroline-5-carboxylate + NADP+ + 2 H2O <=> L-Glutamate + NADPH + H+ (R00708, EC 1.2.1.88). Catalysed by 1-pyrroline-5-carboxylate dehydrogenase: pruA.
  Pyruvate => L-Alanine. L-Alanine + NAD+ + H2O <=> Pyruvate + Ammonia + NADH + H+ (R00396, EC 1.4.1.1). Catalysed by alanine dehydrogenase: ald (EGX58_09540).
  2-Oxosuccinamate => Oxaloacetate. 2-Oxosuccinamate + H2O <=> Oxaloacetate + Ammonia (R00348, EC 3.5.1.3). Catalysed by omega-amidase: EGX58_08430.
  L-Asparagine => L-Aspartate. L-Asparagine + H2O <=> L-Aspartate + Ammonia (R00485, EC 3.5.1.1). Catalysed by L-asparaginase: EGX58_10555.
  L-Aspartate => N6-(1,2-Dicarboxyethyl)-AMP. GTP + IMP + L-Aspartate <=> GDP + Orthophosphate + N6-(1,2-Dicarboxyethyl)-AMP (R01135, EC 6.3.4.4). Catalysed by adenylosuccinate synthase: EGX58_04450.
  N6-(1,2-Dicarboxyethyl)-AMP => Fumarate. N6-(1,2-Dicarboxyethyl)-AMP <=> Fumarate + AMP (R01083, EC 4.3.2.2). Catalysed by adenylosuccinate lyase: purB (EGX58_08590).
  L-Aspartate => N-Carbamoyl-L-aspartate. Carbamoyl phosphate + L-Aspartate <=> Orthophosphate + N-Carbamoyl-L-aspartate (R01397, EC 2.1.3.2). Catalysed by aspartate carbamoyltransferase catalytic subunit: EGX58_00780.
  L-Aspartate => N-(L-Arginino)succinate. ATP + L-Citrulline + L-Aspartate <=> AMP + Diphosphate + N-(L-Arginino)succinate (R01954, EC 6.3.4.5). Catalysed by argininosuccinate synthase: EGX58_02015.
  N-(L-Arginino)succinate => Fumarate. N-(L-Arginino)succinate <=> Fumarate + L-Arginine (R01086, EC 4.3.2.1). Catalysed by argininosuccinate lyase: argH (EGX58_02020).
